One subsystem of EMBL GEMs Massilia namucuonensis CGMCC 1 11014, a genome-scale metabolic model of Massilia namucuonensis CGMCC 1 11014: 6 reactions and 5 genes.
The model file names no subsystems; reactions are grouped by the subsystem or pathway that their identifiers have in BiGG, VMH, KEGG or MetaCyc, so a group may be only a fragment of its pathway.

1. Fatty acid  CoA ligase  hexadecanoate, EC 6.2.1.3
   ATP + Coenzyme A + Hexadecanoate (n-C16:0) -> AMP + Palmitoyl-CoA (n-C16:0CoA) + Diphosphate  (cytosol)
   Genes: WP_093554117.1 or WP_093554694.1 or WP_093557281.1 or WP_093558151.1 or WP_093558323.1

2. Fatty acid  CoA ligase  hexadecenoate
   ATP + Coenzyme A + Hexadecenoate (n-C16:1) -> AMP + Hexadecenoyl-CoA (n-C16:1CoA) + Diphosphate  (cytosol)
   Genes: WP_093554694.1 or WP_093557281.1 or WP_093558151.1 or WP_093558323.1

3. Fatty acid  CoA ligase  octadecanoate, EC 6.2.1.3
   ATP + Coenzyme A + Octadecanoate (n-C18:0) -> AMP + Diphosphate + Stearoyl-CoA (n-C18:0CoA)  (cytosol)
   Genes: WP_093554694.1

4. Fatty acid  CoA ligase  octadecenoate
   ATP + Coenzyme A + Octadecenoate (n-C18:1) -> AMP + Octadecenoyl-CoA (n-C18:1CoA) + Diphosphate  (cytosol)
   Genes: WP_093554694.1 or WP_093557281.1 or WP_093558151.1 or WP_093558323.1

5. Fatty-acid--CoA ligase
   ATP + Coenzyme A + Arachidic acid -> AMP + Diphosphate + Arachidyl coenzyme A  (cytosol)
   Genes: WP_093554694.1

6. Fatty-acid--CoA ligase (octanoate), EC 6.2.1.3
   ATP + Coenzyme A + Octanoate (n-C8:0) -> AMP + Octanoyl-CoA (n-C8:0CoA) + Diphosphate  (cytosol)
   Genes: WP_093554694.1

Genes: WP_093554117.1, WP_093554694.1, WP_093557281.1, WP_093558151.1, WP_093558323.1

Subsystem: Fatty acid activation